UDP-N-acetyl-alpha-D-glucosamine biosynthesis in Paraburkholderia diazotrophica

Class: Nucleotide-sugar biosynthesis. Proteins placed by automatic annotation (unreviewed entries).

Sub-pathway: UDP-N-acetyl-alpha-D-glucosamine from N-acetyl-alpha-D-glucosamine 1-phosphate
Step 1 of 1: UDP-N-acetylglucosamine diphosphorylase (EC 2.7.7.23); glucosamine-1-phosphate N-acetyltransferase (EC 2.3.1.157). Genes: glmU (SAMN05192539_102941, A0A1H7DLQ6)
  N-acetyl-alpha-D-glucosamine 1-phosphate + UTP + H(+) = UDP-N-acetyl-alpha-D-glucosamine + diphosphate [RHEA:13509]
  alpha-D-glucosamine 1-phosphate + acetyl-CoA = N-acetyl-alpha-D-glucosamine 1-phosphate + CoA + H(+) [RHEA:13725]
